AMP biosynthesis via de novo pathway in Winkia neuii

Class: Purine metabolism. Proteins placed by automatic annotation (unreviewed entries).

Sub-pathway: AMP from IMP
Step 1 of 2: adenylosuccinate synthase (EC 6.3.4.4). Genes: purA (CYJ19_01065, A0A2I1IQ17)
  IMP + L-aspartate + GTP = N(6)-(1,2-dicarboxyethyl)-AMP + GDP + phosphate + 2 H(+) [RHEA:15753]
